TRNA-queuosine biosynthesis in Xenorhabdus beddingii

Class: tRNA modification. Proteins placed by automatic annotation (unreviewed entries).

Member: preQ1 synthase (EC 1.7.1.13). Genes: queF (Xbed_02078, A0A1Y2SLV3), queF (Xbed_01946, A0A1Y2SP83)
  7-aminomethyl-7-carbaguanine + 2 NADP(+) = 7-cyano-7-carbaguanine + 2 NADPH + 3 H(+) [RHEA:13409]
Member: tRNA-guanosine(34) preQ1 transglycosylase (EC 2.4.2.29). Genes: tgt (Xbed_00603, A0A1Y2SQL7)
  7-aminomethyl-7-carbaguanine + guanosine(34) in tRNA = 7-aminomethyl-7-carbaguanosine(34) in tRNA + guanine [RHEA:24104]
Member: S-adenosylmethionine:tRNA ribosyltransferase-isomerase (EC 2.4.99.17). Genes: queA (Xbed_00606, A0A1Y2STW9)
  7-aminomethyl-7-carbaguanosine(34) in tRNA + S-adenosyl-L-methionine = epoxyqueuosine(34) in tRNA + adenine + L-methionine + 2 H(+) [RHEA:32155]
Member: epoxyqueuosine reductase (EC 1.17.99.6). Genes: queH (Xbed_03130, A0A1Y2SLZ2), queG (Xbed_01065, A0A1Y2SRD6)
  epoxyqueuosine(34) in tRNA + AH2 = queuosine(34) in tRNA + A + H2O [RHEA:32159]
